Organism: Anaerosphaera multitolerans. Proteins placed by automatic annotation (unreviewed entries).

Sub-pathway: IMP from 5-formamido-1-(5-phospho-D-ribosyl)imidazole-4-carboxamide
Step 1 of 1: IMP cyclohydrolase (EC 3.5.4.10); phosphoribosylaminoimidazolecarboxamide formyltransferase (EC 2.1.2.3). Genes: purH (EF514_09755, A0A437S4Q4)
  IMP + H2O = 5-formamido-1-(5-phospho-D-ribosyl)imidazole-4-carboxamide [RHEA:18445]
  (6R)-10-formyltetrahydrofolate + 5-amino-1-(5-phospho-beta-D-ribosyl)imidazole-4-carboxamide = 5-formamido-1-(5-phospho-D-ribosyl)imidazole-4-carboxamide + (6S)-5,6,7,8-tetrahydrofolate [RHEA:22192]

Sub-pathway: N(1)-(5-phospho-D-ribosyl)glycinamide from 5-phospho-alpha-D-ribose 1-diphosphate
Step 1 of 2: amidophosphoribosyltransferase (EC 2.4.2.14). Genes: purF (EF514_09770, A0A437S4S3)
  5-phospho-beta-D-ribosylamine + L-glutamate + diphosphate = 5-phospho-alpha-D-ribose 1-diphosphate + L-glutamine + H2O [RHEA:14905]
Step 2 of 2: phosphoribosylamine--glycine ligase (EC 6.3.4.13). Genes: purD (EF514_09750, A0A437S4R0)
  5-phospho-beta-D-ribosylamine + glycine + ATP = N(1)-(5-phospho-beta-D-ribosyl)glycinamide + ADP + phosphate + H(+) [RHEA:17453]

Sub-pathway: N(2)-formyl-N(1)-(5-phospho-D-ribosyl)glycinamide from N(1)-(5-phospho-D-ribosyl)glycinamide (10-formyl THF route)
Step 1 of 1: phosphoribosylglycinamide formyltransferase 1 (EC 2.1.2.2). Genes: purN (EF514_09760, A0A437S4N5)
  N(1)-(5-phospho-beta-D-ribosyl)glycinamide + (6R)-10-formyltetrahydrofolate = N(2)-formyl-N(1)-(5-phospho-beta-D-ribosyl)glycinamide + (6S)-5,6,7,8-tetrahydrofolate + H(+) [RHEA:15053]

Sub-pathway: 5-amino-1-(5-phospho-D-ribosyl)imidazole from N(2)-formyl-N(1)-(5-phospho-D-ribosyl)glycinamide
Step 2 of 2: phosphoribosylformylglycinamidine cyclo-ligase (EC 6.3.3.1). Genes: purM (EF514_09765, A0A437S4Q3)
  2-formamido-N(1)-(5-O-phospho-beta-D-ribosyl)acetamidine + ATP = 5-amino-1-(5-phospho-beta-D-ribosyl)imidazole + ADP + phosphate + H(+) [RHEA:23032]

Sub-pathway: 5-amino-1-(5-phospho-D-ribosyl)imidazole-4-carboxylate from 5-amino-1-(5-phospho-D-ribosyl)imidazole (N5-CAIR route)
Step 2 of 2: 5-(carboxyamino)imidazole ribonucleotide mutase (EC 5.4.99.18). Genes: purE (EF514_02730, A0A437S808)
  5-carboxyamino-1-(5-phospho-D-ribosyl)imidazole + H(+) = 5-amino-1-(5-phospho-D-ribosyl)imidazole-4-carboxylate [RHEA:13193]

Sub-pathway: 5-amino-1-(5-phospho-D-ribosyl)imidazole-4-carboxamide from 5-amino-1-(5-phospho-D-ribosyl)imidazole-4-carboxylate
Step 1 of 2: phosphoribosylaminoimidazolesuccinocarboxamide synthase (EC 6.3.2.6). Genes: purC (EF514_09525, A0A437S4P0)
  5-amino-1-(5-phospho-D-ribosyl)imidazole-4-carboxylate + L-aspartate + ATP = (2S)-2-[5-amino-1-(5-phospho-beta-D-ribosyl)imidazole-4-carboxamido]succinate + ADP + phosphate + 2 H(+) [RHEA:22628]

Pathway: IMP biosynthesis via de novo pathway (purine metabolism) in Anaerosphaera multitolerans.
